A KEGG organism pathway
Organism: Rhizobium tumorigenes (Prokaryotes > Bacteria > Alphaproteobacteria > Rhizobium)
The steps and any description are KEGG's general ones. This genome's genes are matched to them by orthology.

## Reactions
* D-Glucose 1-phosphate => dTDP-glucose. dTTP + D-Glucose 1-phosphate <=> Diphosphate + dTDP-glucose (R02328, EC 2.7.7.24). Catalysed by glucose-1-phosphate thymidylyltransferase: rfbA (PR017_21045).
* dTDP-glucose => dTDP-4-oxo-6-deoxy-D-glucose. dTDP-glucose <=> dTDP-4-oxo-6-deoxy-D-glucose + H2O (R06513, EC 4.2.1.46). Catalysed by dTDP-glucose 4,6-dehydratase: rfbB (PR017_21035).

This pathway is Acarbose and validamycin biosynthesis - Rhizobium tumorigenes.
KEGG pathway rtu00525
Class: Metabolism > Biosynthesis of other secondary metabolites
